Organism: Micromonas commoda
Source: MapMan bin assignment (PLAZA 5.0)

Carotenes (5):
MCO04G435, MCO04G494, MCO12G217, MCO12G256, MCO15G399

Xanthophylls (11):
MCO01G364, MCO02G342, MCO03G104, MCO06G124, MCO06G252, MCO09G131, MCO10G170, MCO15G484, MCO16G084, MCO16G227, MCO16G584

MapMan bin: Secondary metabolism > terpenoids > carotenoid biosynthesis
Identifier: 9.1.6
Parent bin: Secondary metabolism > terpenoids
Child terms with annotated genes: Secondary metabolism > terpenoids > carotenoid biosynthesis > carotenes (5); Secondary metabolism > terpenoids > carotenoid biosynthesis > xanthophylls (11)
